A KEGG organism pathway
Organism: Cycloclasticus sp. P1 (Prokaryotes > Bacteria > other Gammaproteobacteria > Cycloclasticus)
Derived from the reference map by orthology, which does not show that the pathway is active here.

Reactions:
- L-Tyrosine => L-Tyrosyl-tRNA(Tyr). ATP + L-Tyrosine + tRNA(Tyr) <=> AMP + Diphosphate + L-Tyrosyl-tRNA(Tyr) (R02918, EC 6.1.1.1). Catalysed by tyrosyl-tRNA synthetase: Q91_0259.
- L-Alanine => L-Alanyl-tRNA. ATP + L-Alanine + tRNA(Ala) <=> AMP + Diphosphate + L-Alanyl-tRNA (R03038, EC 6.1.1.7). Catalysed by alanyl-tRNA synthetase: Q91_0861.
- L-Arginine => L-Arginyl-tRNA(Arg). ATP + L-Arginine + tRNA(Arg) <=> AMP + Diphosphate + L-Arginyl-tRNA(Arg) (R03646, EC 6.1.1.19). Catalysed by arginyl-tRNA synthetase: argS (Q91_1936).
- L-Asparaginyl-tRNA(Asn) => L-Aspartyl-tRNA(Asn). L-Asparaginyl-tRNA(Asn) + L-Glutamate + Orthophosphate + ADP <=> L-Aspartyl-tRNA(Asn) + L-Glutamine + ATP + H2O (R04212, EC 6.3.5.6). Catalysed by aspartyl-tRNA(Asn)/glutamyl-tRNA(Gln) amidotransferase subunit A: gatA (Q91_1742); aspartyl-tRNA(Asn)/glutamyl-tRNA(Gln) amidotransferase subunit B: gatB (Q91_1741); aspartyl-tRNA(Asn)/glutamyl-tRNA(Gln) amidotransferase subunit C: Q91_1743.
- L-Cysteine => L-Cysteinyl-tRNA(Cys). ATP + L-Cysteine + tRNA(Cys) <=> AMP + Diphosphate + L-Cysteinyl-tRNA(Cys) (R03650, EC 6.1.1.16). Catalysed by cysteinyl-tRNA synthetase: cysS (Q91_1105).
- L-Glutamine => Glutaminyl-tRNA. ATP + L-Glutamine + tRNA(Gln) <=> AMP + Diphosphate + Glutaminyl-tRNA (R03652, EC 6.1.1.18). Catalysed by glutaminyl-tRNA synthetase: glnS (Q91_0760).
- Glutaminyl-tRNA => L-Glutamyl-tRNA(Gln). Glutaminyl-tRNA + L-Glutamate + Orthophosphate + ADP <=> L-Glutamyl-tRNA(Gln) + L-Glutamine + ATP + H2O (R03905, EC 6.3.5.7). Catalysed by aspartyl-tRNA(Asn)/glutamyl-tRNA(Gln) amidotransferase subunit A: gatA; aspartyl-tRNA(Asn)/glutamyl-tRNA(Gln) amidotransferase subunit B: gatB; aspartyl-tRNA(Asn)/glutamyl-tRNA(Gln) amidotransferase subunit C: Q91_1743.
- Glycine => Glycyl-tRNA(Gly). ATP + Glycine + tRNA(Gly) <=> AMP + Diphosphate + Glycyl-tRNA(Gly) (R03654, EC 6.1.1.14). Catalysed by glycyl-tRNA synthetase alpha chain: Q91_0022.
- L-Histidine => L-Histidyl-tRNA(His). ATP + L-Histidine + tRNA(His) <=> AMP + Diphosphate + L-Histidyl-tRNA(His) (R03655, EC 6.1.1.21). Catalysed by histidyl-tRNA synthetase: Q91_0607.
- L-Isoleucine => L-Isoleucyl-tRNA(Ile). ATP + L-Isoleucine + tRNA(Ile) <=> AMP + Diphosphate + L-Isoleucyl-tRNA(Ile) (R03656, EC 6.1.1.5). Catalysed by isoleucyl-tRNA synthetase: ileS (Q91_0569).
- L-Leucine => L-Leucyl-tRNA. ATP + L-Leucine + tRNA(Leu) <=> AMP + Diphosphate + L-Leucyl-tRNA (R03657, EC 6.1.1.4). Catalysed by leucyl-tRNA synthetase: Q91_1664.
- L-Lysine => L-Lysyl-tRNA. ATP + L-Lysine + tRNA(Lys) <=> AMP + Diphosphate + L-Lysyl-tRNA (R03658, EC 6.1.1.6). Catalysed by lysyl-tRNA synthetase, class II: lysS (Q91_1056).
- L-Methionine => L-Methionyl-tRNA. ATP + L-Methionine + tRNA(Met) <=> AMP + Diphosphate + L-Methionyl-tRNA (R03659, EC 6.1.1.10). Catalysed by methionyl-tRNA synthetase: Q91_0157.
- L-Methionyl-tRNA + 10-Formyltetrahydrofolate <=> Tetrahydrofolate + N-Formylmethionyl-tRNA (R03940, EC 2.1.2.9). Catalysed by methionyl-tRNA formyltransferase: Q91_2106.
- L-Phenylalanine => L-Phenylalanyl-tRNA(Phe). ATP + L-Phenylalanine + tRNA(Phe) <=> AMP + Diphosphate + L-Phenylalanyl-tRNA(Phe) (R03660, EC 6.1.1.20). Catalysed by phenylalanyl-tRNA synthetase alpha chain: pheS (Q91_0776); phenylalanyl-tRNA synthetase beta chain: pheT (Q91_0777).
- L-Proline => L-Prolyl-tRNA(Pro). ATP + L-Proline + tRNA(Pro) <=> AMP + Diphosphate + L-Prolyl-tRNA(Pro) (R03661, EC 6.1.1.15). Catalysed by prolyl-tRNA synthetase: Q91_0224.
- L-Serine => L-Seryl-tRNA(Ser). ATP + L-Serine + tRNA(Ser) <=> AMP + Diphosphate + L-Seryl-tRNA(Ser) (R03662, EC 6.1.1.11). Catalysed by seryl-tRNA synthetase: serS (Q91_1252).
- L-Threonine => L-Threonyl-tRNA(Thr). ATP + L-Threonine + tRNA(Thr) <=> AMP + Diphosphate + L-Threonyl-tRNA(Thr) (R03663, EC 6.1.1.3). Catalysed by threonyl-tRNA synthetase: Q91_0772.
- L-Tryptophan => L-Tryptophanyl-tRNA(Trp). ATP + L-Tryptophan + tRNA(Trp) <=> AMP + Diphosphate + L-Tryptophanyl-tRNA(Trp) (R03664, EC 6.1.1.2). Catalysed by tryptophanyl-tRNA synthetase: Q91_0740.
- L-Valine => L-Valyl-tRNA(Val). ATP + L-Valine + tRNA(Val) <=> AMP + Diphosphate + L-Valyl-tRNA(Val) (R03665, EC 6.1.1.9). Catalysed by valyl-tRNA synthetase: valS (Q91_0396).
- L-Aspartate => L-Aspartyl-tRNA(Asp). tRNA(Asp) + L-Aspartate + ATP <=> L-Aspartyl-tRNA(Asp) + Diphosphate + AMP (R05577, EC 6.1.1.12). Catalysed by aspartyl-tRNA synthetase: aspS (Q91_0290).
- L-Glutamate => L-Glutamyl-tRNA(Glu). tRNA(Glu) + L-Glutamate + ATP <=> L-Glutamyl-tRNA(Glu) + Diphosphate + AMP (R05578, EC 6.1.1.17). Catalysed by glutamyl-tRNA synthetase: gltX (Q91_0957).
- L-Serine => L-Seryl-tRNA(Sec). ATP + L-Serine + tRNA(Sec) <=> AMP + Diphosphate + L-Seryl-tRNA(Sec) (R08218, EC 6.1.1.11). Catalysed by seryl-tRNA synthetase: serS.

Other genes on the map:
- Q91_t018: tRNA-Ala [K14218]
- Q91_t004: tRNA-Ala [K14218]
- Q91_t014: tRNA-Arg [K14219]
- Q91_t021: tRNA-Arg [K14219]
- Q91_t025: tRNA-Arg [K14219]
- Q91_t035: tRNA-Arg [K14219]
- Q91_t010: tRNA-Asn [K14220]
- Q91_t017: tRNA-Asp [K14221]
- Q91_t027: tRNA-Cys [K14222]
- Q91_t034: tRNA-Gln [K14223]
- Q91_t019: tRNA-Glu [K14224]
- Q91_t028: tRNA-Gly [K14225]
- Q91_t032: tRNA-Gly [K14225]
- Q91_t022: tRNA-His [K14226]
- Q91_t003: tRNA-Ile [K14227]
- Q91_t026: tRNA-Leu [K14228]
- Q91_t015: tRNA-Leu [K14228]
- Q91_t023: tRNA-Leu [K14228]
- Q91_t008: tRNA-Lys [K14229]
- Q91_t002: tRNA-Met [K14230]
- Q91_t006: tRNA-Met [K14230]
- Q91_t029: tRNA-Met [K14230]
- Q91_t001: tRNA-Phe [K14231]
- Q91_t012: tRNA-Pro [K14232]
- Q91_t020: tRNA-Pro [K14232]
- Q91_t024: tRNA-Ser [K14233]
- Q91_t013: tRNA-Ser [K14233]
- Q91_t009: tRNA-Ser [K14233]
- Q91_t005: tRNA-Thr [K14234]
- Q91_t031: tRNA-Thr [K14234]
- Q91_t007: tRNA-Thr [K14234]
- Q91_t030: tRNA-Trp [K14235]
- Q91_t033: tRNA-Tyr [K14236]
- Q91_t016: tRNA-Val [K14237]
- Q91_t011: tRNA-Val [K14237]

Compounds on the reference map, across all species:
L-Glutamate; Glycine; L-Alanine; L-Lysine; L-Aspartate; L-Arginine; L-Glutamine; L-Serine; L-Methionine; L-Tryptophan; L-Phenylalanine; L-Tyrosine; L-Cysteine; Tetrahydrofolate; L-Leucine; L-Histidine; L-Proline; L-Asparagine; L-Valine; L-Threonine; 10-Formyltetrahydrofolate; L-Isoleucine; L-Alanyl-tRNA; O-Phospho-L-serine; L-Lysyl-tRNA; L-Leucyl-tRNA; L-Arginyl-tRNA(Arg); Glutaminyl-tRNA; Glycyl-tRNA(Gly); L-Methionyl-tRNA; L-Seryl-tRNA(Ser); L-Valyl-tRNA(Val); L-Prolyl-tRNA(Pro); L-Tyrosyl-tRNA(Tyr); L-Aspartyl-tRNA(Asp); L-Glutamyl-tRNA(Glu); L-Histidyl-tRNA(His); L-Threonyl-tRNA(Thr); L-Cysteinyl-tRNA(Cys); L-Isoleucyl-tRNA(Ile); N-Formylmethionyl-tRNA; L-Asparaginyl-tRNA(Asn); L-Phenylalanyl-tRNA(Phe); L-Tryptophanyl-tRNA(Trp); L-Glutamyl-tRNA(Gln); L-Aspartyl-tRNA(Asn); L-Seryl-tRNA(Sec); L-Selenocysteinyl-tRNA(Sec); L-Pyrrolysine; O-Phosphoseryl-tRNA(Sec); O-Phosphoseryl-tRNA(Cys); L-Pyrrolysyl-tRNA(Pyl)

Name of this pathway: Aminoacyl-tRNA biosynthesis - Cycloclasticus sp. P1
KEGG pathway cyq00970
Class: Genetic Information Processing > Translation

Related pathways:
- Alanine, aspartate and glutamate metabolism; Glycine, serine and threonine metabolism; Cysteine and methionine metabolism; Valine, leucine and isoleucine biosynthesis; Lysine biosynthesis; Arginine and proline metabolism; Histidine metabolism; Tryptophan metabolism; Phenylalanine, tyrosine and tryptophan biosynthesis
